Organism: Flavobacterium araucananum. Proteins placed by automatic annotation (unreviewed entries).

Sub-pathway: D-glyceraldehyde 3-phosphate and glycerone phosphate from D-glucose
Step 2 of 4: glucose-6-phosphate isomerase (EC 5.3.1.9). Genes: pgi (B0A64_07235, A0A227PDS8)
  alpha-D-glucose 6-phosphate = beta-D-fructose 6-phosphate [RHEA:11816]
Step 3 of 4: 6-phosphofructokinase (EC 2.7.1.11). Genes: pfkA (B0A64_14310, A0A227P6K8)
  beta-D-fructose 6-phosphate + ATP = beta-D-fructose 1,6-bisphosphate + ADP + H(+) [RHEA:16109]
Step 4 of 4: fructose-bisphosphate aldolase (EC 4.1.2.13). Genes: B0A64_01865 (A0A227PK81)
  beta-D-fructose 1,6-bisphosphate = D-glyceraldehyde 3-phosphate + dihydroxyacetone phosphate [RHEA:14729]

Sub-pathway: D-glyceraldehyde 3-phosphate from glycerone phosphate
Step 1 of 1: triose-phosphate isomerase (EC 5.3.1.1). Genes: tpiA (B0A64_11100, A0A227PB82)
  D-glyceraldehyde 3-phosphate = dihydroxyacetone phosphate [RHEA:18585]

Sub-pathway: pyruvate from D-glyceraldehyde 3-phosphate
Step 2 of 5: phosphoglycerate kinase (EC 2.7.2.3). Genes: pgk (B0A64_13015, A0A227P7Z4)
  (2R)-3-phosphoglycerate + ATP = (2R)-3-phospho-glyceroyl phosphate + ADP [RHEA:14801]
Step 3 of 5: phosphoglycerate mutase (2,3-diphosphoglycerate-dependent) (EC 5.4.2.11); phosphoglycerate mutase (2,3-diphosphoglycerate-independent) (EC 5.4.2.12). Genes: gpmI (B0A64_19765, A0A227NV10), gpmA (B0A64_09330, A0A227PB58)
  (2R)-2-phosphoglycerate = (2R)-3-phosphoglycerate [RHEA:15901]
Step 4 of 5: phosphopyruvate hydratase (EC 4.2.1.11). Genes: eno (B0A64_04735, A0A227PI53)
  (2R)-2-phosphoglycerate = phosphoenolpyruvate + H2O [RHEA:10164]
Step 5 of 5: pyruvate kinase (EC 2.7.1.40). Genes: B0A64_02475 (A0A227PIW5)
  pyruvate + ATP = phosphoenolpyruvate + ADP + H(+) [RHEA:18157]

Not placed at a step:
Other members. Genes: B0A64_12855 (A0A227P783)

Pathway: glycolysis (carbohydrate degradation) in Flavobacterium araucananum.
